A KEGG organism pathway
Organism: Sphaerospermopsis torques-reginae (Prokaryotes > Bacteria > Cyanobacteriota > Sphaerospermopsis)
The steps and any description are KEGG's general ones. This genome's genes are matched to them by orthology.
Only part of this genome's gene assignments is listed here.

[Reactions]
- 2-Hydroxymuconate <=> gamma-Oxalocrotonate (R03966, EC 5.3.2.6). Catalysed by 4-oxalocrotonate tautomerase: K2F26_01700.
- (S)-3-Hydroxybutanoyl-CoA => Acetoacetyl-CoA. (S)-3-Hydroxybutanoyl-CoA + NADP+ <=> Acetoacetyl-CoA + NADPH + H+ (R01976, EC 1.1.1.157). Catalysed by 3-hydroxybutyryl-CoA dehydrogenase: K2F26_13105.

Name of this pathway: Benzoate degradation - Sphaerospermopsis torques-reginae
KEGG pathway stoq00362
Class: Metabolism > Xenobiotics biodegradation and metabolism
